Pathway: Cytoskeleton in muscle cells - Abrus precatorius (Indian licorice)
KEGG pathway aprc04820
Organism: Abrus precatorius (Indian licorice) (Eukaryotes > Plants > Eudicots > Pea family)
Derived from the reference map by orthology, which does not show that the pathway is active here.
Class: Cellular Processes > Cell motility

## Genes
113848526: LOW QUALITY PROTEIN: peroxisomal and mitochondrial division factor 1-like [K10374]
113854205: peroxisomal and mitochondrial division factor 2-like [K10374]
113862230: F-actin-capping protein subunit alpha-2-like [K10364]
113862640: F-actin-capping protein subunit alpha [K10364]
113872853: probable F-actin-capping protein subunit beta [K10365]
113846795: cytosolic enolase 3 isoform X1 [K01689; EC 4.2.1.11]
113850980: enolase 1, chloroplastic [K01689; EC 4.2.1.11]
113861477: enolase [K01689; EC 4.2.1.11]
113867142: enolase [K01689; EC 4.2.1.11]
113849257: AMP deaminase [K01490; EC 3.5.4.6]
113858123: probable AMP deaminase isoform X1 [K01490; EC 3.5.4.6]
113864868: SUN domain-containing protein 1 [K19347]
113846822: LIM domain-containing protein WLIM1-like [K28541]
113848365: LIM domain-containing protein WLIM2b-like [K28541]
113849664: LIM domain-containing protein WLIM2b-like [K28541]
113850271: LIM domain-containing protein PLIM2c-like [K28540]
113864710: LIM domain-containing protein WLIM1-like [K28541]
113871230: LIM domain-containing protein WLIM1-like [K28541]
113871863: LIM domain-containing protein WLIM1-like [K28541]
113874824: LIM domain-containing protein WLIM1-like [K28541]
